Tetrahydrobiopterin metabolism in Citrobacter sp 30 2
Subsystem of AGORA2 Citrobacter sp 30 2, a genome-scale metabolic model of Citrobacter sp 30 2, version 2.01. It holds 3 reactions and 2 genes.

1. 6, 7-Dihydropteridine Reductase (DHPR), EC 1.5.1.34
   6,7-dihydrobiopterin + H+ + NADH => NAD+ + 5,6,7,8-tetrahydrobiopterin  (cytosol)
   Genes: 469595.3.peg.1220

2. GTP Cyclohydrolase I (GTPCI), EC 3.5.4.16
   GTP + H2O => 7,8-dihydroneopterin 3-triphosphate(4-) + Formate + H+  (cytosol)
   Genes: 469595.3.597_1.peg

3. NADPH:6, 7-Dihydropteridine Oxidoreductase Ec:1.5.1.34 (r0398)
   6,7-dihydrobiopterin + H+ + NADPH => NADP+ + 5,6,7,8-tetrahydrobiopterin  (cytosol)
   Genes: 469595.3.peg.1220

Genes: 469595.3.peg.1220, 469595.3.597_1.peg